One subsystem of EMBL GEMs Rhodococcus aetherivorans IcdP1, a genome-scale metabolic model of Rhodococcus aetherivorans IcdP1: 4 reactions and 3 genes.
The model file names no subsystems; reactions are grouped by the subsystem or pathway that their identifiers have in BiGG, VMH, KEGG or MetaCyc, so a group may be only a fragment of its pathway.

1. R R  butanediol dehydrogenase, EC 1.1.1.4
   NAD+ + R R 2 3 Butanediol <-> H+ + NADH + R Acetoin  (cytosol)
   Genes: OCS65_RS04170 [WP_029546450_1]

2. Acetoin dehydrogenase, EC 1.1.1.303
   NAD+ + R Acetoin -> H+ + NADH + Diacetyl  (cytosol)
   Genes: WP_006944547.1

3. Acetoin dehydrogenase
   NADP+ + R Acetoin -> H+ + NADPH + Diacetyl  (cytosol)
   Genes: WP_006944547.1

4. HCO3 equilibration reaction, EC 4.2.1.1
   CO2 + H2O <-> H+ + Bicarbonate  (cytosol)
   Genes: OCS65_RS25685 [WP_006947904_1] (can also be spontaneous)

Genes: WP_006944547.1, OCS65_RS04170, OCS65_RS25685

Subsystem: Butanoate metabolism